pyruvate decarboxylation to acetyl CoA

Organism: Triticum urartu
Source: WheataCyc enzyme list, placed on PMN pathways by enzyme name (computationally predicted pathway/genome database)

Reactions in order:
1. coenzyme A + a [pyruvate dehydrogenase E2 protein] N6-S-acetyldihydrolipoyl-L-lysine => acetyl-CoA + a [pyruvate dehydrogenase E2 protein] N6-dihydrolipoyl-L-lysine (EC 2.3.1.12; RXN0-1133)
   enzyme: lipoate acetyltransferase, encoded by TuG1812G0600000207.01, TuG1812G0100004618.01, TuG1812G0700003317.01, TuG1812G0200000210.01, TuG1812S0002265000.01, TuG1812G0500001302.01, TuG1812G0500004922.01, TuG1812G0700000144.01, TuG1812G0700000145.01, TuG1812G0500002358.01
   follows step 3
2. a [pyruvate dehydrogenase E2 protein] N6-dihydrolipoyl-L-lysine + NAD+ => a [pyruvate dehydrogenase E2 protein] N6-lipoyl-L-lysine + NADH + H+ (EC 1.8.1.4; RXN0-1132)
   enzyme: dihydrolipoamide dehydrogenase, encoded by TuG1812G0100000821.01, TuG1812G0100001294.01, TuG1812G0100001322.01
3. pyruvate + a [pyruvate dehydrogenase E2 protein] N6-lipoyl-L-lysine + H+ => a [pyruvate dehydrogenase E2 protein] N6-S-acetyldihydrolipoyl-L-lysine + CO2 (EC 1.2.4.1; RXN0-1134)
   enzyme: pyruvate:[dihydrolipoyllysine-residue acetyltransferase]-lipoyllysine 2-oxidoreductase, encoded by TuG1812G0700002107.01, TuG1812G0500003255.01, TuG1812G0700002777.01, TuG1812G0700004585.01, TuG1812G0200000124.01, TuG1812G0500004029.01, TuG1812G0500000374.01, TuG1812G0600003354.01

Genes (21): TuG1812G0600000207.01, TuG1812G0100004618.01, TuG1812G0700003317.01, TuG1812G0200000210.01, TuG1812S0002265000.01, TuG1812G0500001302.01, TuG1812G0500004922.01, TuG1812G0700000144.01, TuG1812G0700000145.01, TuG1812G0500002358.01, TuG1812G0100000821.01, TuG1812G0100001294.01, TuG1812G0100001322.01, TuG1812G0700002107.01, TuG1812G0500003255.01, TuG1812G0700002777.01, TuG1812G0700004585.01, TuG1812G0200000124.01, TuG1812G0500004029.01, TuG1812G0500000374.01, TuG1812G0600003354.01

Identifier: PYRUVDEHYD-PWY
Synonyms: pyruvate dehydrogenase complex; acetyl-CoA biosynthesis I (pyruvate dehydrogenase complex); pyruvic acid decarboxylation to acetyl CoA; pyruvate dehydrogenase system
Pathway class: Acetyl-CoA Biosynthesis; Carboxylic Acid Degradation
Part of: superpathway of acetyl-CoA biosynthesis; superpathway of cytosolic glycolysis (plants), pyruvate dehydrogenase and TCA cycle
Linked pathways: pyruvate -> Glycolysis; acetyl-CoA -> TCA cycle
Evidence in the reference record: experimental

Summary (from the reference record of this pathway):
General Information: 2-Oxo acid dehydrogenase complexes convert 2-oxo acids to the corresponding acyl-CoA derivatives in an irreversible reaction. Five members of this family are known at present, including the pyruvate dehydrogenase complex, the 2-oxoglutarate dehydrogenase complex, the branched-chain α-keto acid dehydrogenase complex, the glycine dehydrogenase complex, and the acetoin dehydrogenase complex. The 2-oxo acid dehydrogenase complexes share a common structure. They consist of three main components, namely a 2-oxo acid dehydrogenase (E1), a dihydrolipoamide acyltransferase (E2), and dihydrolipoamide dehydrogenase (E3). Plants have two forms of pyruvate dehydrogenase complex, one in the plastid and the other in the mitochondrion. The two complexes have distinct physiological roles. The plastid pyruvate dehydrogenase complex provides the main acetyl-CoA source for de novo fatty acid biosynthesis (fatty acid biosynthesis initiation I). The mitochondrial complex provides acetyl-CoA for the TCA cycle II (plants and fungi) cycle and NADH for oxidative phosphorylation. Both complexes are feedback inhibited by acetyl-CoA and NADH. However the two complexes differ in other aspects of enzyme characteristics. The mitochondrial complex but not the plastid one is regulated by phosphorylation. The plastid complex requires higher Mg2+ concentration and more alkaline pH for maximal enzyme activity [PMID 12631264].
